Chlorocyclohexane and chlorobenzene degradation - Phyllobacterium pellucidum
KEGG pathway pped00361
Organism: Phyllobacterium pellucidum (Prokaryotes > Bacteria > Alphaproteobacteria > Phyllobacterium)
Projected from a reference pathway through KEGG orthologs, so not all of it need apply to this organism.
Only part of this genome's gene assignments is listed here.
Class: Metabolism > Xenobiotics biodegradation and metabolism

[Reactions]
4-Chlorocatechol => 5-Chloro-2-hydroxymuconic semialdehyde. 4-Chlorocatechol + Oxygen <=> 5-Chloro-2-hydroxymuconic semialdehyde (R05406, EC 1.13.11.2). Catalysed by catechol 2,3-dioxygenase: LLE51_013070.
